Coenzyme metabolism > tetrahydrofolate metabolism > p-aminobenzoate biosynthesis
Elaeis guineensis, MapMan bin assignment (PLAZA 5.0)

Identifier: 7.5.1
Parent bin: Coenzyme metabolism > tetrahydrofolate metabolism
Child terms with annotated genes: Coenzyme metabolism > tetrahydrofolate metabolism > p-aminobenzoate biosynthesis > aminodeoxychorismate synthase (1); Coenzyme metabolism > tetrahydrofolate metabolism > p-aminobenzoate biosynthesis > aminodeoxychorismate lyase (4)

Coenzyme metabolism > tetrahydrofolate metabolism > p-aminobenzoate biosynthesis > aminodeoxychorismate synthase (1):
- p5.00_sc00077_p0072

Coenzyme metabolism > tetrahydrofolate metabolism > p-aminobenzoate biosynthesis > aminodeoxychorismate lyase (4):
- p5.00_sc00001_p0413
- p5.00_sc00001_p0508
- p5.00_sc00001_p0509
- p5.00_sc00050_p0134
